L-tryptophan degradation via kynurenine pathway in Trichophyton soudanense CBS 452.61

Class: Amino-acid degradation. Proteins placed by automatic annotation (unreviewed entries).

Sub-pathway: L-kynurenine from L-tryptophan
Step 2 of 2: arylformamidase (EC 3.5.1.9). Genes: H105_00282 (A0A022Y7E4)
  N-formyl-L-kynurenine + H2O = L-kynurenine + formate + H(+) [RHEA:13009]
